MapMan bin: Multi-process regulation > RAM (Regulation of Ace2 and Morphogenesis) signalling > protein kinase component (SIK1)
Species: Hordeum vulgare
Database: MapMan bin assignment (PLAZA 5.0)
Identifier: 27.12.3
Parent bin: Multi-process regulation > RAM (Regulation of Ace2 and Morphogenesis) signalling

Genes assigned to this bin (1):
- Horvu_MOREX_5H01G570600
